# Ribosome - Asaia bogorensis
KEGG pathway abg03010
Organism: Asaia bogorensis (Prokaryotes > Bacteria > Alphaproteobacteria > Asaia)
Derived from the reference map by orthology, which does not show that the pathway is active here.
Class: Genetic Information Processing > Translation

[Genes]
  rpsA (Asbog_02024): 30S ribosomal protein S1 [K02945]
  rpsB (Asbog_01116): 30S ribosomal protein S2 [K02967]
  rpsC (Asbog_00738): 30S ribosomal protein S3 [K02982]
  rpsD (Asbog_01916): 30S ribosomal protein S4 [K02986]
  rpsE (Asbog_00749): 30S ribosomal protein S5 [K02988]
  rpsF (Asbog_02011): 30S ribosomal protein S6 [K02990]
  rpsG (Asbog_00729): 30S ribosomal protein S7 [K02992]
  rpsH (Asbog_00746): 30S ribosomal protein S8 [K02994]
  rpsI (Asbog_00279): 30S ribosomal protein S9 [K02996]
  rpsJ (Asbog_00731): 30S ribosomal protein S10 [K02946]
  rpsK (Asbog_00755): 30S ribosomal protein S11 [K02948]
  rpsL (Asbog_00728): 30S ribosomal protein S12 [K02950]
  rpsM (Asbog_00754): 30S ribosomal protein S13 [K02952]
  rpsN (Asbog_00745): 30S ribosomal protein S14 [K02954]
  rpsO (Asbog_02077): 30S ribosomal protein S15 [K02956]
  rpsP (Asbog_00972): 30S ribosomal protein S16 [K02959]
  rpsQ (Asbog_00741): 30S ribosomal protein S17 [K02961]
  rpsR (Asbog_02010): 30S ribosomal protein S18 [K02963]
  rpsS (Asbog_00736): 30S ribosomal protein S19 [K02965]
  rpsT (Asbog_01211): 30S ribosomal protein S20 [K02968]
  rpsU (Asbog_01060): 30S ribosomal protein S21 [K02970]
  rplA (Asbog_00723): 50S ribosomal protein L1 [K02863]
  rplB (Asbog_00735): 50S ribosomal protein L2 [K02886]
  rplC (Asbog_00732): 50S ribosomal protein L3 [K02906]
  rplD (Asbog_00733): 50S ribosomal protein L4 [K02926]
  rplE (Asbog_00744): 50S ribosomal protein L5 [K02931]
  rplF (Asbog_00747): 50S ribosomal protein L6 [K02933]
  rplL (Asbog_00725): 50S ribosomal protein L7/L12 [K02935]
  rplI (Asbog_02009): 50S ribosomal protein L9 [K02939]
  rplJ (Asbog_00724): 50S ribosomal protein L10 [K02864]
  rplK (Asbog_00722): 50S ribosomal protein L11 [K02867]
  rplM (Asbog_00278): 50S ribosomal protein L13 [K02871]
  rplN (Asbog_00742): 50S ribosomal protein L14 [K02874]
  rplO (Asbog_00751): 50S ribosomal protein L15 [K02876]
  rplP (Asbog_00739): 50S ribosomal protein L16 [K02878]
  rplQ (Asbog_00757): 50S ribosomal protein L17 [K02879]
  rplR (Asbog_00748): 50S ribosomal protein L18 [K02881]
  rplS (Asbog_00975): 50S ribosomal protein L19 [K02884]
  rplT (Asbog_00905): 50S ribosomal protein L20 [K02887]
  rplU (Asbog_01045): 50S ribosomal protein L21 [K02888]
  rplV (Asbog_00737): 50S ribosomal protein L22 [K02890]
  rplW (Asbog_00734): 50S ribosomal protein L23 [K02892]
  rplX (Asbog_00743): 50S ribosomal protein L24 [K02895]
  Asbog_02730: 50S ribosomal protein L25/general stress protein Ctc [K02897]
  rpmA (Asbog_01044): 50S ribosomal protein L27 [K02899]
  rpmB (Asbog_01079): 50S ribosomal protein L28 [K02902]
  rpmC (Asbog_00740): 50S ribosomal protein L29 [K02904]
  rpmD (Asbog_00750): 50S ribosomal protein L30 [K02907]
  rpmE (Asbog_01448): 50S ribosomal protein L31 [K02909]
  rpmF (Asbog_01067): 50S ribosomal protein L32 [K02911]
  rpmG (Asbog_01228): 50S ribosomal protein L33 [K02913]
  rpmH (Asbog_01877): 50S ribosomal protein L34 [K02914]
  rpmI (Asbog_00904): 50S ribosomal protein L35 [K02916]
  rpmJ (Asbog_02770): ribosomal protein L36 [K02919]
  Asbog_00950: 16S ribosomal RNA [K01977]
  Asbog_01622: 16S ribosomal RNA [K01977]
  Asbog_02568: 16S ribosomal RNA [K01977]
  Asbog_02717: 16S ribosomal RNA [K01977]
  Asbog_00534: 16S ribosomal RNA [K01977]
  Asbog_00537: 23S ribosomal RNA [K01980]
  Asbog_00953: 23S ribosomal RNA [K01980]
  Asbog_01619: 23S ribosomal RNA [K01980]
  Asbog_02565: 23S ribosomal RNA [K01980]
  Asbog_02714: 23S ribosomal RNA [K01980]
  Asbog_00954: 5S ribosomal RNA [K01985]
  Asbog_02564: 5S ribosomal RNA [K01985]
  Asbog_02713: 5S ribosomal RNA [K01985]
  Asbog_00538: 5S ribosomal RNA [K01985]
  Asbog_01618: 5S ribosomal RNA [K01985]
